EMBL GEMs Taylorella equigenitalis ATCC 35865: Amino acids and related molecules
Organism: Taylorella equigenitalis ATCC 35865
6 reactions and 3 genes.
The model file names no subsystems; reactions are grouped by the subsystem or pathway that their identifiers have in BiGG, VMH, KEGG or MetaCyc, so a group may be only a fragment of its pathway.

1. Arginase (ARGN_1), EC 3.5.3.1
   L-Arginine + H2O -> Urea + L Ornithine  (cytosol)
   Genes: rocF [WP_014840672_1]

2. Ornithine carbamoyltransferase (OCBT_1), EC 2.1.3.3
   Carbamoyl phosphate + L Ornithine <-> L-Citrulline + H+ + Phosphate  (cytosol)

3. D alanyl aminopeptidase (DAAOP), EC 3.4.13.22
   D-Alanyl-D-alanine + H2O -> 2 D-Alanine  (extracellular space)
   Genes: EL142_RS06715 [WP_013521561_1]

4. PSP D (PSP_D), EC 3.1.3.3
   H2O + D-O-Phosphoserine -> Phosphate + D-Serine  (cytosol)

5. L methionine R oxide reductase  trdrd (METSR_R1)
   Reduced thioredoxin + L methionine R oxide -> H2O + L-Methionine + Oxidized thioredoxin  (cytosol)
   Genes: msrAB [WP_013521680_1]

6. L methionine R oxide  H2O2 (METSR_R2)
   Hydrogen peroxide + L-Methionine -> H2O + L methionine R oxide  (cytosol)
   Genes: msrAB [WP_013521680_1]